Isopentenyl diphosphate biosynthesis via DXP pathway in Leptospira brenneri

Class: Isoprenoid biosynthesis. Proteins placed by automatic annotation (unreviewed entries).

Sub-pathway: isopentenyl diphosphate from 1-deoxy-D-xylulose 5-phosphate
Step 1 of 6: 1-deoxy-D-xylulose-5-phosphate reductoisomerase (EC 1.1.1.267). Genes: dxr (EHQ30_01840, A0A5F1Z8T4)
  2-C-methyl-D-erythritol 4-phosphate + NADP(+) = 1-deoxy-D-xylulose 5-phosphate + NADPH + H(+) [RHEA:13717]
Step 3 of 6: 4-(cytidine 5'-diphospho)-2-C-methyl-D-erythritol kinase (EC 2.7.1.148). Genes: ispE (EHQ30_07005, A0A2M9Y3S3)
  4-CDP-2-C-methyl-D-erythritol + ATP = 4-CDP-2-C-methyl-D-erythritol 2-phosphate + ADP + H(+) [RHEA:18437]
Step 4 of 6: 2-C-methyl-D-erythritol 2,4-cyclodiphosphate synthase (EC 4.6.1.12). Genes: ispF (EHQ30_07380, A0A5F1Z9Y4)
  4-CDP-2-C-methyl-D-erythritol 2-phosphate = 2-C-methyl-D-erythritol 2,4-cyclic diphosphate + CMP [RHEA:23864]
Step 5 of 6: (E)-4-hydroxy-3-methylbut-2-enyl-diphosphate synthase (flavodoxin) (EC 1.17.7.3); (E)-4-hydroxy-3-methylbut-2-enyl-diphosphate synthase (ferredoxin) (EC 1.17.7.1). Genes: ispG (EHQ30_13775, A0A5F1Z2V1)
  (2E)-4-hydroxy-3-methylbut-2-enyl diphosphate + oxidized [flavodoxin] + H2O + 2 H(+) = 2-C-methyl-D-erythritol 2,4-cyclic diphosphate + reduced [flavodoxin] [RHEA:43604]
  (2E)-4-hydroxy-3-methylbut-2-enyl diphosphate + 2 oxidized [2Fe-2S]-[ferredoxin] + H2O = 2-C-methyl-D-erythritol 2,4-cyclic diphosphate + 2 reduced [2Fe-2S]-[ferredoxin] + H(+) [RHEA:26119]
Step 6 of 6: 4-hydroxy-3-methylbut-2-enyl diphosphate reductase (EC 1.17.7.4). Genes: ispH (EHQ30_15415, A0A2M9Y2H9)
  isopentenyl diphosphate + 2 oxidized [2Fe-2S]-[ferredoxin] + H2O = (2E)-4-hydroxy-3-methylbut-2-enyl diphosphate + 2 reduced [2Fe-2S]-[ferredoxin] + 2 H(+) [RHEA:24488]
  dimethylallyl diphosphate + 2 oxidized [2Fe-2S]-[ferredoxin] + H2O = (2E)-4-hydroxy-3-methylbut-2-enyl diphosphate + 2 reduced [2Fe-2S]-[ferredoxin] + 2 H(+) [RHEA:24825]
